A KEGG organism pathway
Organism: Pontibacter actiniarum (Prokaryotes > Bacteria > Bacteroidota > Pontibacter)
Genes are placed on KEGG's reference pathway by orthology. The organism may not use every step.
Only part of this genome's gene assignments is listed here.

[Reactions]
- Homogentisate => 4-Maleylacetoacetate. Homogentisate + Oxygen <=> 4-Maleylacetoacetate (R02519, EC 1.13.11.5). Catalysed by homogentisate 1,2-dioxygenase: CA264_18185.
- 4-Fumarylacetoacetate => Fumarate + Acetoacetate. Acetoacetate + Fumarate <=> 4-Fumarylacetoacetate + H2O (R01364, EC 3.7.1.2). Catalysed by fumarylacetoacetase: CA264_12315.
- Acrylamide => Acrylic acid. Acrylic acid + Ammonia <=> Acrylamide + H2O (R05551, EC 3.5.1.4). Catalysed by amidase: CA264_09370.
- 2-Phenylacetamide => Phenylacetic acid. 2-Phenylacetamide + H2O <=> Phenylacetic acid + Ammonia (R02540, EC 3.5.1.4). Catalysed by amidase: CA264_09370.

Name of this pathway: Styrene degradation - Pontibacter actiniarum
KEGG pathway pact00643
Class: Metabolism > Xenobiotics biodegradation and metabolism
